1,6-anhydro-N-acetylmuramate degradation in Caenimonas koreensis DSM 17982

Class: Amino-sugar metabolism. Proteins placed by automatic annotation (unreviewed entries).

Member: anhydro-N-acetylmuramic acid kinase (EC 2.7.1.170). Genes: anmK (GHT07_07035, A0A844B6M7)
  1,6-anhydro-N-acetyl-beta-muramate + ATP + H2O = N-acetyl-D-muramate 6-phosphate + ADP + H(+) [RHEA:24952]
